A KEGG organism pathway
Organism: Pyrenophora tritici-repentis (Eukaryotes > Fungi > Ascomycetes > Dothideomycetes)
Genes are placed on KEGG's reference pathway by orthology. The organism may not use every step.

## Reaction sequence 1
Step 1: D-Galacturonate => L-Galactonate. L-Galactonate + NADP+ <=> D-Galacturonate + NADPH + H+ (R07676, EC 1.1.1.365, 1.1.1.-). Catalysed by D-galacturonate reductase: PtrM4_002660 (6339278); D-galacturonate reductase: PtrM4_101730 (6344358). Alternatively: L-Galactonate + NAD+ <=> D-Galacturonate + NADH + H+ (R10565, EC 1.1.1.-). Catalysed by D-galacturonate reductase: PtrM4_002660.
Step 2: L-Galactonate => 2-Dehydro-3-deoxy-L-galactonate. L-Galactonate <=> 2-Dehydro-3-deoxy-L-galactonate + H2O (R10532, EC 4.2.1.146). Catalysed by L-galactonate dehydratase: PtrM4_071580 (6349555).
Step 3: 2-Dehydro-3-deoxy-L-galactonate => L-Glyceraldehyde. 2-Dehydro-3-deoxy-L-galactonate <=> Pyruvate + L-Glyceraldehyde (R10550, EC 4.1.2.54). Catalysed by L-threo-3-deoxy-hexylosonate aldolase: PtrM4_002680 (6338766).
Step 4: L-Glyceraldehyde => Glycerol. L-Glyceraldehyde + NADPH + H+ <=> Glycerol + NADP+ (R10563, EC 1.1.1.372). Catalysed by L-glyceraldehyde reductase: PtrM4_050630 (6344821).

## Reaction sequence 2
Step 1: Pectin => Pectate. Pectin + n H2O <=> n Methanol + Pectate (R02362, EC 3.1.1.11). Catalysed by pectinesterase: PtrM4_071930 (6349525).
Step 2: Pectate => Digalacturonate. Pectate + H2O <=> Digalacturonate + Pectate (R02360, EC 3.2.1.15). Catalysed by polygalacturonase: PtrM4_005730 (6339031), PtrM4_071840 (6349531), PtrM4_071480 (6349563).
Step 3: Digalacturonate => D-Galacturonate. Digalacturonate + H2O <=> 2 D-Galacturonate (R07413, EC 3.2.1.67). Catalysed by galacturan 1,4-alpha-galacturonidase: PtrM4_076340 (6348605).

## Further reactions
D-Glucuronate <=> L-Gulonate. L-Gulonate + NADP+ <=> D-Glucuronate + NADPH + H+ (R01481, EC 1.1.1.2). Catalysed by alcohol dehydrogenase (NADP+): PtrM4_107960 (6343915), PtrM4_136200 (6346295), PtrM4_135730 (6346334).
L-Xylulose <=> Xylitol. Xylitol + NADP+ <=> L-Xylulose + NADPH + H+ (R01904, EC 1.1.1.10). Catalysed by L-xylulose reductase: PtrM4_062670 (6340919), PtrM4_089750 (6342509).
Xylitol <=> D-Xylulose. Xylitol + NAD+ <=> D-Xylulose + NADH + H+ (R01896, EC 1.1.1.14, 1.1.1.9). Catalysed by L-iditol 2-dehydrogenase: PtrM4_101750 (6344356), PtrM4_125900 (6347667); D-xylulose reductase: PtrM4_116230 (6342934), PtrM4_117390 (6343025).
D-Xylulose <=> D-Xylulose 5-phosphate. ATP + D-Xylulose <=> ADP + D-Xylulose 5-phosphate (R01639, EC 2.7.1.17). Catalysed by xylulokinase: PtrM4_042260 (6345431).
D-Glucose 1-phosphate => UDP-glucose. UTP + D-Glucose 1-phosphate <=> Diphosphate + UDP-glucose (R00289, EC 2.7.7.9). Catalysed by UTP--glucose-1-phosphate uridylyltransferase: PtrM4_082380 (6348426).
Xylitol <=> D-Xylose. Xylitol + NADP+ <=> D-Xylose + NADPH + H+ (R01431, EC 1.1.1.307, 1.1.1.431). Catalysed by D-xylose reductase: PtrM4_129140 (6347932).
D-Xylose => D-Xylonolactone. D-Xylose + NADP+ <=> D-Xylonolactone + NADPH + H+ (R01430, EC 1.1.1.179). Catalysed by D-xylose 1-dehydrogenase (NADP+, D-xylono-1,5-lactone-forming): PtrM4_065200 (6341154).
D-Xylose => Xylitol. Xylitol + NAD+ <=> D-Xylose + NADH + H+ (R09477, EC 1.1.1.307, 1.1.1.430). Catalysed by D-xylose reductase: PtrM4_129140.
Pectate => D-Galacturonate. Pectate + H2O <=> D-Galacturonate + Pectate (R01982, EC 3.2.1.15, 3.2.1.67). Catalysed by polygalacturonase: PtrM4_005730, PtrM4_071840, PtrM4_071480; galacturan 1,4-alpha-galacturonidase: PtrM4_076340.
Pectate => 4-(4-Deoxy-alpha-D-gluc-4-enuronosyl)-D-galacturonate. Pectate <=> 4-(4-Deoxy-alpha-D-gluc-4-enuronosyl)-D-galacturonate + Pectate (R02361, EC 4.2.2.2). Catalysed by pectate lyase: PtrM4_010550 (6340377), PtrM4_116270 (6342938), PtrM4_081430 (6349021).
2-Dehydro-3-deoxy-D-gluconate <=> (4S)-4,6-Dihydroxy-2,5-dioxohexanoate. 2-Dehydro-3-deoxy-D-gluconate + NAD+ <=> (4S)-4,6-Dihydroxy-2,5-dioxohexanoate + NADH + H+ (R01542, EC 1.1.1.127). Catalysed by 2-dehydro-3-deoxy-D-gluconate 5-dehydrogenase: PtrM4_101740 (6344357).
D-Ribulose 5-phosphate <=> D-Xylulose 5-phosphate (R01529, EC 5.1.3.1). Catalysed by ribulose-phosphate 3-epimerase: PtrM4_135970 (6346306).
D-Ribulose <=> D-Ribulose 5-phosphate. ATP + D-Ribulose <=> ADP + D-Ribulose 5-phosphate (R01526, EC 2.7.1.47). Catalysed by D-ribulokinase: PtrM4_147700 (6346744).
L-Arabitol <=> L-Xylulose. L-Arabitol + NAD+ <=> L-Xylulose + NADH + H+ (R01903, EC 1.1.1.12). Catalysed by L-arabinitol 4-dehydrogenase: PtrM4_117420 (6343028), PtrM4_082040 (6349070).
D-Arabitol <=> D-Ribulose. D-Arabitol + NAD+ <=> D-Ribulose + NADH + H+ (R07134, EC 1.1.1.250). Catalysed by D-arabinitol 2-dehydrogenase: PtrM4_128610 (6347887).
D-Arabitol <=> D-Xylulose. D-Arabitol + NADP+ <=> D-Xylulose + NADPH + H+ (R07143, EC 1.1.1.287). Catalysed by D-arabinitol dehydrogenase (NADP+): PtrM4_127480 (90957376).
D-Arabitol <=> D-Ribulose. D-Arabitol + NADP+ <=> D-Ribulose + NADPH + H+ (R07144, EC 1.1.1.287). Catalysed by D-arabinitol dehydrogenase (NADP+): PtrM4_127480.

The pathway described above: Pentose and glucuronate interconversions - Pyrenophora tritici-repentis
KEGG pathway ptrr00040
Class: Metabolism > Carbohydrate metabolism

## Modules complete in this genome
Galacturonate degradation, fungi, galacturonate => glycerol (M00630)
Pectin degradation (M00081)
